Tryptophan catabolism leading to NAD+ production
Equus caballus pathway, WikiPathways WP4210
This pathway was inferred from Homo sapiens pathway WP4210.gpml (WP4210_r123510) with a 94.0% conversion rate.
Classified as: nicotinamide adenine dinucleotide biosynthetic pathway; nicotinamide adenine dinucleotide metabolic pathway; kynurenine metabolic pathway; de novo nicotinamide adenine dinucleotide biosynthetic pathway; nicotinamide adenine nucleotide utilization pathway; nicotinamide adenine dinucleotide biosynthesis, the salvage pathway; tryptophan degradation pathway

Scheme of mammalian tryptophan catabolism. Briefly, in mammalian cells, tryptophan is used mostly for protein synthesis. In a second quantitatively important pathway (driven by IDO in most cell types and by TDO more specifically in liver cells), it is the starting point of the kynurenine pathway. The kynurenine pathway gives birth to several metabolites, providing the appropriate enzymes that metabolize the various kynurenine intermediates are expressed. The main route of the kynurenine pathway leads to the formation of N -formyl kynurenine, L -kynurenine, 3-hydroxykynurenine, 3-hydroxyanthra- nilic acid, quinolinic acid, nicotinic acid, and in fine nicotinamine adenine dinucleotides. Additional lateral branches of the kynurenine pathway lead to the formation of other terminal kynurenines, such as KA, xanthurenic acid, and anthranilic acid. Kynurenines indicated in boldface type ( i.e. L -kynurenine and KA) correspond to the most abundant kynurenines found in caput epididymal tissue. Outside the kynurenine pathway, tryptophan is also the precursor of serotonin and melatonin. A very small proportion of tryptophan is also transformed into indol derivatives, such as indoxyl acetic acid. Conversion of Trp to N -formyl kynurenine is achieved via IDO and/or TDO. 

The kynurenine pathway can lead to the intracellular NAD+ production and consumption. De novo synthesis begins with the conversion of tryptophan to quinolate, which is converted to NaMN. NaMN is then adenylylated to form nicotinic acid adenine dinucleotide (NaAD+), which is converted to NAD+. NAD+-consuming enzymes break the bond between the Nam and ADP-ribosyl moieties. Nam, which is also provided in the diet, is salvaged to NMN, which is adenylylated to form NAD+. Na, which is provided in the diet and, potentially, by bacterial degradative pathways in vertebrates, is salvaged to form NaMN. NR, which occurs extracellularly in blood and milk and can be provided in the diet, is salvaged to NMN. Na and Nam are also converted to nicotinuric acid and N-methylnicotinamide elimination products.

Steps of the pathway:
- Tryptophan (Trp) => Indoxyl acetic acid (IAA) (dashed line; PMID 21189261)
- Tryptophan (Trp) -> [protein synthesis] (PMID 21189261)
- Tryptophan (Trp) -> 5-HT (PMID 21189261)
- Tryptophan (Trp) => N-formyl kynurenine (catalysed by IDO1, TDO2; PMID 21189261)
- 5-HT -> [Serotonin/melatonin production] (PMID 21189261)
- N-formyl kynurenine => L-kynurenine (catalysed by AFMID; PMID 21189261)
- L-kynurenine => Kynurenic acid (KA) (catalysed by AADAT; aminotransferase in mitochondrial inner membrane [PMID: 4400078]; PMID 21189261, 4400078)
- L-kynurenine => 3-OH kynurenine (HK) (catalysed by KMO; 3-hydroxylase in mitochondrial outer membrane [PMID: 4400078]; PMID 21189261, 4400078)
- L-kynurenine => Anthranilic acid (AA) + L-alanine (catalysed by KYNU; hydrolase in cytosol [PMID: 4400078]; PMID 21189261, 4400078)
- 3-OH kynurenine (HK) => Xanthurenic acid (XA) (catalysed by AADAT; PMID 21189261)
- 3-OH kynurenine (HK) => 3-OH anthranilic acid (HAA) (catalysed by KYNU; PMID 21189261)
- 3-OH anthranilic acid (HAA) => 2-Amino-3-carboxymuconate semialdehyde (catalysed by HAAO; PMID 17161604)
- 3-OH anthranilic acid (HAA) => Quinolinic acid (QA) (catalysed by HAAO; PMID 21189261)
- 2-Amino-3-carboxymuconate semialdehyde => Quinolinic acid (QA) (spontaneous condensation and rearrangement; PMID 17161604)
- Quinolinic acid (QA) => Nicotinic acid (NA) (catalysed by QPRT; PMID 21189261)
- Quinolinic acid (QA) => Nicotinic acid mononucleotide (catalysed by QPRT; PMID 17161604)
- Nicotinic acid (NA) => Nicotinic acid mononucleotide (catalysed by NAPRT; PMID 17161604)
- Nicotinic acid (NA) => Nicotinuric acid (PMID 17161604)
- Nicotinic acid (NA) => Nicotinamide (PMID 21189261)
- Nicotinic acid mononucleotide => Nicotinic acid adenine dinucleotide (NaAD+) (catalysed by (NMNAT1, NMNAT2, NMNAT3); adenylylated; PMID 17161604)
- Nicotinic acid adenine dinucleotide (NaAD+) => NAD+ (catalysed by NADSYN1; PMID 17161604)
- NAD+ => Nam + ADP-ribosyl (catalysed by NAD+-consuming enzymes; PMID 17161604)
- Nam => NMN (catalysed by NAMPT; PMID 17161604)
- Nam => N-methylnicotinamide (PMID 17161604)
- NMN => NAD+ (catalysed by (NMNAT1, NMNAT2, NMNAT3); adenylylated; PMID 17161604)
- Anthranilic acid (AA) => 3-OH anthranilic acid (HAA) (PMID 21189261)
- NR => NMN (catalysed by (NMRK1, NMRK2); PMID 17161604)

Gene products (16): HAAO, NMRK1, IDO1, NAPRT, NAMPT, NMNAT1, NADSYN1, TDO2, AFMID, AADAT, KMO, KYNU, QPRT, NMNAT2, NMNAT3, NMRK2

Small molecules: Nicotinic acid mononucleotide, NMN, NAD+, Nicotinic acid adenine dinucleotide (NaAD+), Nicotinuric acid, 5-HT, N-methylnicotinamide, Tryptophan (Trp), L-alanine, 2-Amino-3-carboxymuconate semialdehyde, ADP-ribosyl, NR, N-formyl kynurenine, L-kynurenine, 3-OH kynurenine (HK), 3-OH anthranilic acid (HAA), Quinolinic acid (QA), Nicotinic acid (NA), Nicotinamide, Kynurenic acid (KA), Xanthurenic acid (XA), Anthranilic acid (AA), Indoxyl acetic acid (IAA), Nam

Linked pathways: protein synthesis; Serotonin/melatonin production
Notes on components:
- NMRK1: nicotinamide riboside kinases
- NMN: Nicotinamide Mononucleotide
- Nicotinic acid adenine dinucleotide (NaAD+): Assuming that NAADP+ is referred to (since the phosphate group is needed for stabilisation).
- 5-HT: pre-cursor for serotonin/melatonin
- IDO1: in most cell types
- NAPRT: Na phosphoribosyltransferase
- HAAO: 3-hydroxyamino oxidase ( 3HAO )
- NAMPT: Nam phosphoribosyltransferase
- ADP-ribosyl: aka ADP ribose
- NR: N-ribosylnicotinamide = NR
- NR: occurs extracellularly in blood and milk and can be provided in the diet
- NADSYN1: aka glutamine-dependent NAD+ synthetase
- L-kynurenine: most abundant kynurenines found in caput epididymal tissue
- Nicotinic acid (NA): Provided by diet and, potentially, by bacterial degradative pathways in vertebrates
- Kynurenic acid (KA): most abundant kynurenines found in caput epididymal tissue
- TDO2: in liver cells
- AFMID: formaminase (arylformamidase; AFMID )
- AADAT: kynurenine aminotransferase ( KAT ; also known as AADAT)
- KMO: kynurenine 3-hydroxylase ( K3H ; also known as KMO)
- QPRT: phosphoribosyltransferase
- Indoxyl acetic acid (IAA): indol derivative
- NMRK2: nicotinamide riboside kinases
References:
- Okamoto H et al. (1971) Kynurenine metabolism in hyperthyroidism. A biochemical basis for the low NAD(P) level in hyperthyroid rat liver. J Biol Chem. PMID 4400078
- Jrad-Lamine A et al. (2011) Deficient tryptophan catabolism along the kynurenine pathway reveals that the epididymis is in a unique tolerogenic state. J Biol Chem. PMID 21189261
- Belenky P et al. (2007) NAD+ metabolism in health and disease. Trends Biochem Sci. PMID 17161604